Chorismate biosynthesis in Kribbella steppae

Class: Metabolic intermediate biosynthesis. Proteins placed by automatic annotation (unreviewed entries).

Sub-pathway: chorismate from D-erythrose 4-phosphate and phosphoenolpyruvate
Step 1 of 7: 3-deoxy-7-phosphoheptulonate synthase (EC 2.5.1.54). Genes: EV652_10192 (A0A4R2HUS3), EV652_101331 (A0A4R2HVC6)
  D-erythrose 4-phosphate + phosphoenolpyruvate + H2O = 7-phospho-2-dehydro-3-deoxy-D-arabino-heptonate + phosphate [RHEA:14717]
Step 2 of 7: 3-dehydroquinate synthase (EC 4.2.3.4). Genes: aroB (EV652_104227, A0A4R2HN17)
  7-phospho-2-dehydro-3-deoxy-D-arabino-heptonate = 3-dehydroquinate + phosphate [RHEA:21968]
Step 3 of 7: 3-dehydroquinate dehydratase (EC 4.2.1.10). Genes: aroQ (EV652_104224, A0A4R2HQ43)
  3-dehydroquinate = 3-dehydroshikimate + H2O [RHEA:21096]
Step 5 of 7: shikimate kinase (EC 2.7.1.71). Genes: aroK (EV652_104228, A0A4R2HNA3)
  shikimate + ATP = 3-phosphoshikimate + ADP + H(+) [RHEA:13121]
Step 6 of 7: 3-phosphoshikimate 1-carboxyvinyltransferase (EC 2.5.1.19). Genes: aroA (EV652_102169, A0A4R2HS62)
  3-phosphoshikimate + phosphoenolpyruvate = 5-O-(1-carboxyvinyl)-3-phosphoshikimate + phosphate [RHEA:21256]
Step 7 of 7: chorismate synthase (EC 4.2.3.5). Genes: aroC (EV652_104229, A0A4R2HN47)
  5-O-(1-carboxyvinyl)-3-phosphoshikimate = chorismate + phosphate [RHEA:21020]
